One subsystem of EMBL GEMs Dermabacter vaginalis AD1 86, a genome-scale metabolic model of Dermabacter vaginalis AD1 86: 8 reactions and 2 genes.
The model file names no subsystems; reactions are grouped by the subsystem or pathway that their identifiers have in BiGG, VMH, KEGG or MetaCyc, so a group may be only a fragment of its pathway.

reaction | equation | compartment | EC | gene rule | PMID
Arsenate transporter (extracellular to periplasm) | Arsenate [extracellular space] ⇌ Arsenate [periplasm] | several | - | WP_065247393.1 | -
Fatty acid (dodecanoate) transport via facilitated irreversible diffusion (extracellular to periplasm) | Dodecanoate (n-C12:0) [extracellular space] → Dodecanoate (n-C12:0) [periplasm] | several | - | - | -
Guanine transport via diffusion (extracellular to periplasm) | Guanine [extracellular space] ⇌ Guanine [periplasm] | several | - | WP_065247393.1 | -
Hexadecenoate transport via facilitated irreversible diffusion (extracellular to periplasm) | Hexadecenoate (n-C16:1) [extracellular space] → Hexadecenoate (n-C16:1) [periplasm] | several | - | - | -
4-hydroxyphenylacetate transport via diffusion (extracellular to periplasm) | 4-Hydroxyphenylacetate [extracellular space] ⇌ 4-Hydroxyphenylacetate [periplasm] | several | - | WP_065248427.1 | -
Protoheme transport irreversible out via diffusion (periplasm to extracellular) | Protoheme [periplasm] → Protoheme [extracellular space] | several | - | - | -
Salmochelin S4 Fe III transport via ton system extracellular | H+ [periplasm] + Salmochelin-S4-Fe-III [extracellular space] → H+ [cytosol] + Salmochelin-S4-Fe-III [periplasm] | several | - | - | -
Toluene  outer membrane porin transport | Toluene [extracellular space] ⇌ Toluene [periplasm] | several | - | WP_065247393.1 | -

Genes: WP_065247393.1, WP_065248427.1

Subsystem: Transport, Outer Membrane